Target: Atxn3
Organism: Rattus norvegicus (translated from human by orthology)
Evidence: text mining, prediction, high-throughput screens or automatic expansion of pathway diagrams; not curated as such by hand
Identifier: A0A8I6GJ61

Text-mined or predicted regulation:
1. A6IQA5 induces transcription of Atxn3 [ExTRI; PMID 21536589]
2. Tp53 (Cellular tumor antigen p53) induces transcription of Atxn3 [ExTRI, PAZAR, DoRothEA confidence D; PMID 21092747]
3. Transcription factors without a cited paper, each regulates transcription of Atxn3: A0A8I5ZMQ8 [ENCODE-proximal, PAZAR, DoRothEA confidence D]; Egr1, Ets1, Fos, Foxa1, Mitf, Spi1, Tfap2c [PAZAR, DoRothEA confidence D]; Max, Usf2 [ENCODE-proximal]